Organism: Chlamydomonas reinhardtii
Source: MapMan bin assignment (MapMan 3, JGI v5.5)

Choline-phosphate cytidylyltransferase (1):
- CHLRE_12g539000v5 (uncharacterized protein)

MapMan bin: development > unspecified;cell > division;lipid metabolism > phospholipid synthesis
Parent bin: development > unspecified;cell > division;lipid metabolism
Child terms with annotated genes: development > unspecified;cell > division;lipid metabolism > phospholipid synthesis > choline-phosphate cytidylyltransferase (1)
